Carbohydrate-active enzymes of one genome, by CAZy family (locus or protein name [GenBank protein]).
Glycoside Hydrolases (GH) in 37 proteins; GlycosylTransferases (GT) in 31 proteins; Polysaccharide Lyases (PL) in 7 proteins; Carbohydrate Esterases (CE) in 5 proteins; Auxiliary Activitys (AA) in 1 proteins; Carbohydrate-Binding Modules (CBM) in 9 proteins

GH1 (1): ISU57_05500 [QPA90955.1]
GH2 (1): ISU57_09545 [QPA91679.1]
GH3 (3): ISU57_14035 [QPA88915.1]; ISU57_02440 [QPA90408.1]; ISU57_09355 (NagZ) [QPA91645.1]
GH4 (1): ISU57_00825 [QPA90132.1]
GH5 (1): ISU57_03020 [QPA90513.1]
GH8 (1): ISU57_01385 (BcsZ) (fragment) [QPA90235.1]
GH13 (2): ISU57_00085 [QPA89997.1]; ISU57_18925 (TreC) [QPA89770.1]
GH23 (4): ISU57_12085 [QPA88578.1]; ISU57_01645 (SltY) [QPA90270.1]; ISU57_13145 (MltF) [QPA88763.1]; ISU57_03425 (MltC) [QPA90583.1]
GH23+CBM50+CBM50 (1): ISU57_04655 (MltD) [QPA90805.1]
GH24 (1): ISU57_10440 [QPA88289.1]
GH31 (1): ISU57_03975 [QPA90686.1]
GH36 (1): ISU57_07135 [QPA91248.1]
GH42 (1): ISU57_03955 [QPA90682.1]
GH53 (1): ISU57_03950 [QPA90681.1]
GH73 (1): ISU57_12695 (FlgJ) [QPA88685.1]
GH77 (1): ISU57_01020 (MalQ) [QPA90170.1]
GH94 (1): ISU57_02410 [QPA90402.1]
GH102 (1): ISU57_04345 (MltA) [QPA90753.1]
GH103 (2): ISU57_10355 [QPA88274.1]; ISU57_08170 (MltB) [QPA91433.1]
GH105 (1): ISU57_04015 [QPA90694.1]
GH130 (1): ISU57_09070 [QPA91592.1]
GH154 (1): ISU57_04000 [QPA90691.1]
GH192 (1): ISU57_02400 [QPA90401.1]
GHnc (4): ISU57_03340 [QPA90570.1]; ISU57_03365 [QPA90574.1]; ISU57_06595 [QPA91150.1]; ISU57_09300 (MltG) [QPA91635.1]
GT1 (1): ISU57_12145 [QPA88590.1]
GT2 (6): ISU57_00735 [QPA90114.1]; ISU57_14305 [QPA88962.1]; ISU57_14270 [QPA88957.1]; ISU57_12000 (ArnC) [QPA88565.1]; ISU57_19305 [QPA89837.1]; ISU57_12155 [QPA88592.1]
GT4 (2): ISU57_14300 [QPA88961.1]; ISU57_14290 [QPA88960.1]
GT5 (1): ISU57_01085 (GlgA) [QPA91715.1]
GT9 (4): ISU57_19315 (RfaC) [QPA89838.1]; ISU57_19660 (RfaQ) [QPA89895.1]; ISU57_19320 (RfaF) [QPA89839.1]; ISU57_00740 [QPA90115.1]
GT19 (1): ISU57_04520 (LpxB) [QPA90786.1]
GT25 (1): ISU57_06145 [QPA91070.1]
GT26 (1): ISU57_17900 (RffM) [QPA89595.1]
GT28 (1): ISU57_02130 (MurG) [QPA90355.1]
GT30 (1): ISU57_19310 (WaaA) [QPA91921.1]
GT35 (3): ISU57_01080 (GlgP) [QPA90181.1]; ISU57_01025 (MalP) (fragment) [QPA90171.1]; ISU57_01030 (fragment) [QPA90172.1]
GT41 (1): ISU57_14950 [QPA89084.1]
GT51 (4): ISU57_19130 (MtgA) [QPA89805.1]; ISU57_15740 (MrcB) [QPA89219.1]; ISU57_00930 (MrcA) [QPA90152.1]; ISU57_13960 (PbpC) [QPA91865.1]
GT56 (1): ISU57_17910 [QPA89597.1]
GT60 (1): ISU57_08195 [QPA91438.1]
GT83 (1): ISU57_11985 (ArnT) [QPA88562.1]
GT108 (1): ISU57_09075 [QPA91593.1]
PL2 (2): ISU57_09875 [QPA88186.1]; ISU57_01370 [QPA90232.1]
PL8 (1): ISU57_04085 [QPA90708.1]
PL17 (1): ISU57_16140 [QPA89290.1]
PL22 (1): ISU57_09825 (OgL) [QPA88176.1]
PL38 (2): ISU57_16135 [QPA89289.1]; ISU57_16110 [QPA89284.1]
CE4 (1): ISU57_04690 (fragment) [QPA90810.1]
CE8 (1): ISU57_19625 [QPA89888.1]
CE9 (2): ISU57_13665 (NagA) [QPA88855.1]; ISU57_04025 (NagA) [QPA90696.1]
CE11 (1): ISU57_02160 (LpxC) [QPA91737.1]
AA10 (1): ISU57_14860 [QPA89066.1]
CBM12 (1): ISU57_16860 [QPA89420.1]
CBM32 (1): ISU57_01365 [QPA90231.1]
CBM34+GH13 (1): ISU57_14750 (MalZ) [QPA89047.1]
CBM48+GH13 (2): ISU57_01100 (GlgB) [QPA90184.1]; ISU57_01095 (GlgX) [QPA90183.1]
CBM50 (2): ISU57_15540 (NlpD) [QPA89182.1]; ISU57_10255 (MepM) [QPA88256.1]
CBM50+CBM50 (1): ISU57_16560 (AmiB) [QPA89368.1]

The entry described above is Yersinia pestis KM 567.